Pentose phosphate pathway in Lentinula edodes

Class: Carbohydrate degradation. Proteins placed by automatic annotation (unreviewed entries).

Sub-pathway: D-ribose 5-phosphate from D-ribulose 5-phosphate (non-oxidative stage)
Step 1 of 1: ribose-5-phosphate isomerase (EC 5.3.1.6). Genes: LENED_002515 (A0A1Q3E129)
  aldehydo-D-ribose 5-phosphate = D-ribulose 5-phosphate [RHEA:14657]

Sub-pathway: D-glyceraldehyde 3-phosphate and beta-D-fructose 6-phosphate from D-ribose 5-phosphate and D-xylulose 5-phosphate (non-oxidative stage)
Step 2 of 3: transaldolase (EC 2.2.1.2). Genes: LENED_000019 (A0A1Q3DUG1)
  D-sedoheptulose 7-phosphate + D-glyceraldehyde 3-phosphate = D-erythrose 4-phosphate + beta-D-fructose 6-phosphate [RHEA:17053]

Sub-pathway: D-ribulose 5-phosphate from D-glucose 6-phosphate (oxidative stage)
Step 1 of 3: glucose-6-phosphate dehydrogenase (NADP(+)) (EC 1.1.1.49); glucose-6-phosphate dehydrogenase [NAD(P)(+)] (EC 1.1.1.363). Genes: LENED_007192 (A0A1Q3EDY8)
  D-glucose 6-phosphate + NADP(+) = 6-phospho-D-glucono-1,5-lactone + NADPH + H(+) [RHEA:15841]
Step 2 of 3: 6-phosphogluconolactonase (EC 3.1.1.31). Genes: LENED_011468 (A0A1Q3EQ33)
  6-phospho-D-glucono-1,5-lactone + H2O = 6-phospho-D-gluconate + H(+) [RHEA:12556]
Step 3 of 3: phosphogluconate dehydrogenase (NADP(+)-dependent, decarboxylating) (EC 1.1.1.44). Genes: LENED_011465 (A0A1Q3EQ38)
  6-phospho-D-gluconate + NADP(+) = D-ribulose 5-phosphate + CO2 + NADPH [RHEA:10116]

Sub-pathway: D-xylulose 5-phosphate from D-ribulose 5-phosphate (non-oxidative stage)
Step 1 of 1: ribulose-phosphate 3-epimerase (EC 5.1.3.1). Genes: LENED_007960 (A0A1Q3EFS1)
  D-ribulose 5-phosphate = D-xylulose 5-phosphate [RHEA:13677]
